Organism: Paenibacillus lautus. Proteins placed by automatic annotation (unreviewed entries).

Sub-pathway: D-glyceraldehyde 3-phosphate and acetaldehyde from 2-deoxy-alpha-D-ribose 1-phosphate
Step 2 of 2: deoxyribose-phosphate aldolase (EC 4.1.2.4). Genes: deoC (D5F53_01735, A0A385TEP3)
  2-deoxy-D-ribose 5-phosphate = D-glyceraldehyde 3-phosphate + acetaldehyde [RHEA:12821]

Pathway: 2-deoxy-D-ribose 1-phosphate degradation (carbohydrate degradation) in Paenibacillus lautus.
